Organism: Coprococcus hominis (ex Arizal et al. 2022). Proteins placed by automatic annotation (unreviewed entries).

Sub-pathway: L-cysteine from L-serine
Step 2 of 2: cysteine synthase (EC 2.5.1.47). Genes: cysK (H9Q76_07975, A0A7G9FJG0), cysK (H9Q76_03785, A0A7G9FPD0)
  O-acetyl-L-serine + hydrogen sulfide = L-cysteine + acetate [RHEA:14829]

Pathway: L-cysteine biosynthesis (amino-acid biosynthesis) in Coprococcus hominis (ex Arizal et al. 2022).
